Organism: Coffea canephora
Source: MapMan bin assignment (PLAZA 5.0)

Genes assigned to this bin (2):
- Cc07_g19600
- Cc07_g19610

MapMan bin: Redox homeostasis > controlled reactive oxygen generation > xanthine dehydrogenase
Identifier: 10.1.2
Parent bin: Redox homeostasis > controlled reactive oxygen generation
